eugenol and isoeugenol biosynthesis

Organism: Zea mays Ms71
Source: MaizeGDB_E2P2_Ms71 E2P2 pathway table (computationally predicted pathway/genome database)

Identifier: PWY-5859
Pathway class: Cinnamate Biosynthesis
Linked pathways: coniferyl alcohol -> phenylpropanoid biosynthesis
Evidence in the reference record: computational

Summary (from the reference record of this pathway):
Eugenol and isoeugenol are scent volatiles of the phenylpropene type that plants emit as attractants and in defense. The phenylpropenes have a phenyl ring with a propenyl side chain derived from coumaryl, coniferyl and sinapyl alcohol which precursors of the lignin biosynthetic pathway [PMID 17912370]. Eugenol has been in the forefront of the spice trade since ancient times, the food-preserving and analgesic properties of eugenol-rich clove has led discoveries of new nations and trade routes. The characteristic scent of basil plant is due to the volatile eugenol, produced by the enzyme eugenol synthase [PMID 17912370]. The antimicrobial properties of neutrophils are shown to be inhibited by eugenol [PMID 18215676]. Different plants emit them in combinations of varying amounts which imparts the distinctive aromas of flowers, in Clarkia the flowers emit an equal mixture of eugenol and isogenol giving them strong scents [PMID 18208524] and in Petunia the flowers emit more isoeugenol and small amounts of eugenol having odor similar to freshly cut herbs. The emission of these scent volatiles are diurnal in Petunia, the maximum being at midnight [PMID 17241449].

Steps:
1. coniferyl alcohol + acetyl-CoA => coniferyl acetate + coenzyme A (EC 2.3.1.224; RXN-9244)
   no enzyme is linked to this step in the database
2. coniferyl acetate + NADPH => isoeugenol + acetate + NADP+ (EC 1.1.1.319; RXN-9246)
   no enzyme is linked to this step in the database
3. coniferyl acetate + NADPH => eugenol + acetate + NADP+ (EC 1.1.1.318; RXN-9245)
   enzyme: eugenol synthase, encoded by Zm00035ab061260, Zm00035ab352460
   follows step 1

Genes (2): Zm00035ab061260, Zm00035ab352460
